A KEGG organism pathway
Organism: Oryzias melastigma (Indian medaka) (Eukaryotes > Animals > Fishes > other Teleostei)
Genes are placed on KEGG's reference pathway by orthology. The organism may not use every step.

## Reaction sequence 1 (genes listed for only part of it)
1) 4-Hydroxybenzoate + all-trans-Polyprenyl diphosphate => 4-Hydroxy-3-polyprenylbenzoate. all-trans-Polyprenyl diphosphate + 4-Hydroxybenzoate <=> 4-Hydroxy-3-polyprenylbenzoate + Diphosphate (R05000, EC 2.5.1.39). Catalysed by 4-hydroxybenzoate polyprenyltransferase: coq2 (112147890).
2) 4-Hydroxy-3-polyprenylbenzoate => 3,4-Dihydroxy-5-polyprenylbenzoate. 4-Hydroxy-3-polyprenylbenzoate + 2 Reduced [2Fe-2S] ferredoxin + Oxygen + 2 H+ <=> 3,4-Dihydroxy-5-polyprenylbenzoate + 2 Oxidized [2Fe-2S] ferredoxin + H2O (R08770, EC 1.14.15.45). Catalysed by 4-hydroxy-3-polyprenylbenzoate 5-hydroxylase / 2-methoxy-6-polyprenylphenol 4-hydroxylase: coq6 (112146146).
3) 3,4-Dihydroxy-5-polyprenylbenzoate => 3-Methoxy-4-hydroxy-5-polyprenylbenzoate. 3,4-Dihydroxy-5-polyprenylbenzoate + S-Adenosyl-L-methionine <=> 3-Methoxy-4-hydroxy-5-polyprenylbenzoate + S-Adenosyl-L-homocysteine (R08771, EC 2.1.1.114). Catalysed by polyprenyldihydroxybenzoate methyltransferase / 3-demethylubiquinol 3-O-methyltransferase: coq3 (112144102).
4) 3-Methoxy-4-hydroxy-5-polyprenylbenzoate => 2-Polyprenyl-6-methoxyphenol. 3-Methoxy-4-hydroxy-5-polyprenylbenzoate <=> 2-Polyprenyl-6-methoxyphenol + CO2 (R08772, EC 4.1.1.130). Catalysed by 4-hydroxy-3-methoxy-5-polyprenylbenzoate decarboxylase: coq4 (112162882).
5) 2-Polyprenyl-6-methoxyphenol => 2-Methoxy-6-all-trans-polyprenyl-1,4-benzoquinol. 2-Polyprenyl-6-methoxyphenol + 2 Reduced [2Fe-2S] ferredoxin + Oxygen + 2 H+ <=> 2-Methoxy-6-all-trans-polyprenyl-1,4-benzoquinol + 2 Oxidized [2Fe-2S] ferredoxin + H2O (R13426, EC 1.14.15.46). Catalysed by 4-hydroxy-3-polyprenylbenzoate 5-hydroxylase / 2-methoxy-6-polyprenylphenol 4-hydroxylase: coq6.
6) 2-Methoxy-6-all-trans-polyprenyl-1,4-benzoquinol => 5-Methoxy-2-methyl-3-(all-trans-polyprenyl)benzene-1,4-diol. S-Adenosyl-L-methionine + 2-Methoxy-6-all-trans-polyprenyl-1,4-benzoquinol <=> S-Adenosyl-L-homocysteine + 5-Methoxy-2-methyl-3-(all-trans-polyprenyl)benzene-1,4-diol (R09737, EC 2.1.1.201). Catalysed by 2-methoxy-6-polyprenyl-1,4-benzoquinol methylase: 112140632, coq5 (112148710), 112148711.
7) 5-Methoxy-2-methyl-3-(all-trans-polyprenyl)benzene-1,4-diol <=> 2-Polyprenyl-3-methyl-6-methoxy-1,4-benzoquinone. Reaction R13456. No gene is listed for this step.
8) 2-Polyprenyl-3-methyl-6-methoxy-1,4-benzoquinone => 2-Polyprenyl-3-methyl-5-hydroxy-6-methoxy-1,4-benzoquinone. 2-Polyprenyl-3-methyl-6-methoxy-1,4-benzoquinone + NADH + Oxygen <=> 2-Polyprenyl-3-methyl-5-hydroxy-6-methoxy-1,4-benzoquinone + NAD+ + H2O (R13408, EC 1.14.13.253). Catalysed by 3-demethoxyubiquinone 3-hydroxylase (NADH): coq7 (112137626).
9) 2-Polyprenyl-3-methyl-5-hydroxy-6-methoxy-1,4-benzoquinone <=> Ubiquinone. 2-Polyprenyl-3-methyl-5-hydroxy-6-methoxy-1,4-benzoquinone + S-Adenosyl-L-methionine <=> Ubiquinone + S-Adenosyl-L-homocysteine (R08781, EC 2.1.1.64). Catalysed by polyprenyldihydroxybenzoate methyltransferase / 3-demethylubiquinol 3-O-methyltransferase: coq3.

## Further reactions
5-Methoxy-2-methyl-3-(all-trans-polyprenyl)benzene-1,4-diol => 3-Demethylubiquinol. 5-Methoxy-2-methyl-3-(all-trans-polyprenyl)benzene-1,4-diol + Reduced acceptor + Oxygen <=> 3-Demethylubiquinol + Acceptor + H2O (R12067, EC 1.14.99.60). Catalysed by 3-demethoxyubiquinol 3-hydroxylase: coq7.
Phylloquinol => Vitamin K1 epoxide. Gla protein + Vitamin K1 epoxide + H2O <=> Gla protein precursor + Phylloquinol + CO2 + Oxygen (R05144, EC 4.1.1.90). Catalysed by vitamin K-dependent gamma-carboxylase: ggcx (112163202).
Vitamin K1 epoxide => Phylloquinone. Phylloquinone + Oxidized dithiothreitol + H2O <=> Vitamin K1 epoxide + Dithiothreitol (R03511, EC 1.17.4.4). Catalysed by vitamin-K-epoxide reductase (warfarin-sensitive): vkorc1l1 (112142385), vkorc1 (112154204).
Phylloquinone => Phylloquinol. Phylloquinone + NADH + H+ <=> Phylloquinol + NAD+ (R03816, EC 1.6.5.2). Catalysed by NAD(P)H dehydrogenase (quinone): 112154808, 112154838.
Links 2-Polyprenyl-3-methyl-6-methoxy-1,4-benzoquinone and 2-Polyprenyl-3-methyl-5-hydroxy-6-methoxy-1,4-benzoquinone. 2-Polyprenyl-3-methyl-6-methoxy-1,4-benzoquinone + Reduced acceptor + Oxygen <=> 2-Polyprenyl-3-methyl-5-hydroxy-6-methoxy-1,4-benzoquinone + Acceptor + H2O (R08775, EC 1.14.13.-). Catalysed by 3-demethoxyubiquinol 3-hydroxylase: coq7.
Menaquinol => 2,3-Epoxymenaquinone. 2,3-Epoxymenaquinone + Gla protein + H2O <=> Menaquinol + Gla protein precursor + CO2 + Oxygen (R09991, EC 4.1.1.90). Catalysed by vitamin K-dependent gamma-carboxylase: ggcx.
2,3-Epoxymenaquinone => Menaquinone. 2,3-Epoxymenaquinone + Dithiothreitol <=> Menaquinone + Oxidized dithiothreitol + H2O (R09992, EC 1.17.4.4). Catalysed by vitamin-K-epoxide reductase (warfarin-sensitive): vkorc1l1, vkorc1.
Menaquinone => Menaquinol. Menaquinone + H+ + NADH <=> Menaquinol + NAD+ (R02964, EC 1.6.5.2). Catalysed by NAD(P)H dehydrogenase (quinone): 112154808, 112154838.
L-Tyrosine => 3-(4-Hydroxyphenyl)pyruvate. L-Tyrosine + 2-Oxoglutarate <=> 3-(4-Hydroxyphenyl)pyruvate + L-Glutamate (R00734, EC 2.6.1.5). Catalysed by tyrosine aminotransferase: tat (112152848).
3-(4-Hydroxyphenyl)pyruvate => Homogentisate. 3-(4-Hydroxyphenyl)pyruvate + Oxygen <=> Homogentisate + CO2 (R02521, EC 1.13.11.27). Catalysed by 4-hydroxyphenylpyruvate dioxygenase: 112142177, hpdb (112148495).
2-Hexaprenyl-3-methyl-5-hydroxy-6-methoxy-1,4-benzoquinone => Ubiquinone. 2-Hexaprenyl-3-methyl-5-hydroxy-6-methoxy-1,4-benzoquinone + S-Adenosyl-L-methionine <=> Ubiquinone-6 + S-Adenosyl-L-homocysteine (R02175, EC 2.1.1.64). Catalysed by polyprenyldihydroxybenzoate methyltransferase / 3-demethylubiquinol 3-O-methyltransferase: coq3.
S-Adenosyl-L-methionine + 3-Demethylubiquinone-9 <=> S-Adenosyl-L-homocysteine + Ubiquinone-9 (R07235, EC 2.1.1.64). Catalysed by polyprenyldihydroxybenzoate methyltransferase / 3-demethylubiquinol 3-O-methyltransferase: coq3.
2-Polyprenyl-6-methoxyphenol + Oxygen <=> 2-Polyprenyl-6-methoxy-1,4-benzoquinone + H2O (R08773, EC 1.14.13.-). Catalysed by 4-hydroxy-3-polyprenylbenzoate 5-hydroxylase / 2-methoxy-6-polyprenylphenol 4-hydroxylase: coq6.
2-Polyprenyl-6-methoxy-1,4-benzoquinone + S-Adenosyl-L-methionine <=> 2-Polyprenyl-3-methyl-6-methoxy-1,4-benzoquinone + S-Adenosyl-L-homocysteine (R08774). Catalysed by 2-methoxy-6-polyprenyl-1,4-benzoquinol methylase: 112140632, coq5, 112148711.

The pathway described above: Ubiquinone and other terpenoid-quinone biosynthesis - Oryzias melastigma (Indian medaka)
KEGG pathway oml00130
Class: Metabolism > Metabolism of cofactors and vitamins

## Modules complete in this genome
Ubiquinone biosynthesis, eukaryotes, 4-hydroxybenzoate + polyprenyl-PP => ubiquinone (M00128)
